Organism: Zoysia japonica ssp. nagirizaki
Source: MapMan bin assignment (PLAZA 5.0)

C-24 methyltransferase (2):
Zjn_sc00002.1.g15280.1.sm.mk, Zjn_sc00003.1.g13160.1.am.mk

Obtusifoliol 14-alpha demethylase (4):
Zjn_sc00087.1.g00930.1.sm.mkhc, Zjn_sc00094.1.g01380.1.am.mk, Zjn_sc00087.1.g00100.1.am.mk, Zjn_sc00094.1.g00130.1.am.mkhc

Delta14 reductase (1):
Zjn_sc00041.1.g01320.1.sm.mkhc

Delta8-delta7 isomerase (1):
Zjn_sc00005.1.g08410.1.sm.mkhc

C-5 desaturase (1):
Zjn_sc00011.1.g03730.1.es.mkhc

Delta24 reductase (2):
Zjn_sc00008.1.g00170.1.sm.mkhc, Zjn_sc00068.1.g03730.1.sm.mkhc

Cyclopropylsterol isomerase (1):
Zjn_sc00052.1.g00170.1.am.mkhc

C-22 desaturase (2):
Zjn_sc00043.1.g03820.1.am.mk, Zjn_sc00026.1.g01290.1.sm.mk

MapMan bin: Lipid metabolism > phytosterol biosynthesis > plant sterol pathway
Identifier: 5.5.1
Parent bin: Lipid metabolism > phytosterol biosynthesis
Child terms with annotated genes: Lipid metabolism > phytosterol biosynthesis > plant sterol pathway > sterol C-24 methyltransferase (2); Lipid metabolism > phytosterol biosynthesis > plant sterol pathway > obtusifoliol 14-alpha demethylase (4); Lipid metabolism > phytosterol biosynthesis > plant sterol pathway > sterol delta14 reductase (1); Lipid metabolism > phytosterol biosynthesis > plant sterol pathway > sterol delta8-delta7 isomerase (1); Lipid metabolism > phytosterol biosynthesis > plant sterol pathway > delta7-sterol C-5 desaturase (1); Lipid metabolism > phytosterol biosynthesis > plant sterol pathway > sterol delta24 reductase (2); Lipid metabolism > phytosterol biosynthesis > plant sterol pathway > cyclopropylsterol isomerase (CPI) (1); Lipid metabolism > phytosterol biosynthesis > plant sterol pathway > sterol C-22 desaturase (2)
